Organism: Medicago truncatula
Source: MapMan bin assignment (PLAZA 5.0)

Genes assigned to this bin (1):
- Medtr2g073380

MapMan bin: Redox homeostasis > tocopherol biosynthesis > phytyl-phosphate kinase (VTE6)
Identifier: 10.6.8
Parent bin: Redox homeostasis > tocopherol biosynthesis
